Stachyose biosynthesis

Organism: Actinidia chinensis
Source: Plant Reactome R-ACH-1119417; GO: stachyose biosynthetic process (GO:0033532)

Inferred computationally, by protein orthology, from the curated rice pathway; names of forms and residue numbers follow that pathway's proteins.

Parent pathway: Carbohydrate metabolism

Steps in order:

Reaction 1: Galactinol--sucrose galactosyltransferase
Equation: galactinol + Suc => myo-inositol + raffinose
Compartment: cytosol
Catalysed by: Homologues of raffinose synthase (LOC_OS01G07530.1), galactinol-sucrose galactosyltransferase activity (EC 2.4.1.82)
Where:
  galactinol = alpha-D-galactosyl-(1->3)-1D-myo-inositol
  Suc = sucrose
  Homologues of raffinose synthase (LOC_OS01G07530.1) = any of CEY00_Acc05656, CEY00_Acc30611
Next: step 2

Reaction 2: stachyose synthase
Equation: galactinol + raffinose => myo-inositol + stachyose
Compartment: cytosol
Catalysed by: Homologues of stachyose synthetase (LOC_Os07g10840), hydrolase activity, hydrolyzing O-glycosyl compounds (EC 3.2.1)
Where:
  Homologues of stachyose synthetase (LOC_Os07g10840) = any of CEY00_Acc00846, CEY00_Acc10203

Members (4): CEY00_Acc00846, CEY00_Acc05656, CEY00_Acc10203, CEY00_Acc30611